Minicystis-rosea (paromita98/RECONSTRUCTION-OF-GENOME-SCALE-METABOLIC-MODEL): UMP biosynthesis II
Organism: Minicystis rosea
11 reactions and 4 genes.

- H2O + 2 ATP + L-Glutamine + H2CO3 -> 2 H+ + 2 ADP + Phosphate + L-Glutamate + Carbamoylphosphate in the cytosol. hydrogen-carbonate:L-glutamine amido-ligase (ADP-forming, carbamate-phosphorylating) (EC 6.3.5.5, 2.7.2.9), encoded by NZ_CP016211_1_13048264_13049361 and NZ_CP016211_1_13049392_13052574.
- Carbamoylphosphate + L-Aspartate <-> H+ + Phosphate + N-Carbamoyl-L-aspartate in the cytosol. Carbamoyl-phosphate:L-aspartate carbamoyltransferase (EC 2.1.3.2), no gene assigned.
- H2O + S-Dihydroorotate <-> H+ + N-Carbamoyl-L-aspartate in the cytosol. (S)-Dihydroorotate amidohydrolase (EC 3.5.2.3), encoded by NZ_CP016211_1_4453799_4452582.
- NH3 + 2 ATP + H2CO3 -> 2 H+ + 2 ADP + Phosphate + Carbamoylphosphate in the cytosol. rxn07456 (EC 6.3.5.5, 2.7.2.9), encoded by NZ_CP016211_1_13048264_13049361 and NZ_CP016211_1_13049392_13052574.
- S-Dihydroorotate + Ubiquinone-8 -> Orotate + Ubiquinol-8 in the cytosol. (S)-dihydroorotate:quinone oxidoreductase (EC 1.3.98.1, 1.3.3.1), encoded by NZ_CP016211_1_10025463_10026368.
- PRPP + Orotate -> H+ + PPi + Orotidylic acid in the cytosol. Orotidine-5'-phosphate:diphosphate phospho-alpha-D-ribosyl-transferase (EC 2.4.2.10), no gene assigned.
- H+ + Orotidylic acid -> CO2 + UMP in the cytosol. orotidine-5'-phosphate carboxy-lyase (UMP-forming) (EC 4.1.1.23), no gene assigned.
- S-Dihydroorotate + Menaquinone 8 -> Orotate + Menaquinol 8 in the cytosol. dihydroorotic acid (menaquinone-8) (EC 1.3.98.1, 1.3.3.1), encoded by NZ_CP016211_1_10025463_10026368.
- PRPP + 5-FU -> PPi + 5-Fluorouridine monophosphate in the cytosol. 5-fluorouridine monophosphate:diphosphate phospho-alpha-D-ribosyl-transferase (EC 2.4.2.10), no gene assigned.
- Fumarate + S-Dihydroorotate -> Succinate + Orotate in the cytosol. Fumarate dependent DHORD (EC 1.3.98.1, 1.3.3.1), encoded by NZ_CP016211_1_10025463_10026368.
- O2 + S-Dihydroorotate -> H2O2 + Orotate in the cytosol. Dihydroorotate dehydrogenase (EC 1.3.98.1, 1.3.3.1), encoded by NZ_CP016211_1_10025463_10026368.